Adenosylcobalamin biosynthesis in Sinimarinibacterium flocculans

Class: Cofactor biosynthesis. Proteins placed by automatic annotation (unreviewed entries).

Sub-pathway: adenosylcobalamin from cob(II)yrinate a,c-diamide
Step 2 of 7: corrinoid adenosyltransferase (EC 2.5.1.17). Genes: C8D93_102303 (A0A318EFJ0)
  2 cob(II)alamin + reduced [electron-transfer flavoprotein] + 2 ATP = 2 adenosylcob(III)alamin + 2 triphosphate + oxidized [electron-transfer flavoprotein] + 3 H(+) [RHEA:28671]
  2 cob(II)yrinate a,c diamide + reduced [electron-transfer flavoprotein] + 2 ATP = 2 adenosylcob(III)yrinate a,c-diamide + 2 triphosphate + oxidized [electron-transfer flavoprotein] + 3 H(+) [RHEA:11528]

Sub-pathway: precorrin-2 from uroporphyrinogen III
Step 1 of 1: uroporphyrinogen-III C-methyltransferase (EC 2.1.1.107); precorrin-2 dehydrogenase (EC 1.3.1.76); sirohydrochlorin ferrochelatase (EC 4.99.1.4). Genes: cysG (C8D93_101105, A0A318EE76)
  uroporphyrinogen III + 2 S-adenosyl-L-methionine = precorrin-2 + 2 S-adenosyl-L-homocysteine + H(+) [RHEA:32459]
  precorrin-2 + NAD(+) = sirohydrochlorin + NADH + 2 H(+) [RHEA:15613]
  siroheme + 2 H(+) = sirohydrochlorin + Fe(2+) [RHEA:24360]

Not placed at a step:
Other members. Genes: C8D93_102305 (A0A318EIL9)
